A KEGG organism pathway
Organism: Oxyura jamaicensis (ruddy duck) (Eukaryotes > Animals > Birds > Anseriformes)
Derived from the reference map by orthology, which does not show that the pathway is active here.
Only part of this genome's gene assignments is listed here.

[Interactions and regulation (reference wiring, genes placed by orthology)]
* TGFB2/TGFB3 activates TGFBR2/118169692 [TGFBR2].
* TGFBR2/118169692 [TGFBR2] activates SMAD3.
* ADP activates STK11.
* STK11 activates PRKAA1 group (PRKAA1, PRKAA2, PRKAB2, PRKAB1, PRKAG1, PRKAG2, PRKAG3) and FOXO1/FOXO3/FOXO6 by phosphorylation.
* PRKAA1 group activates FOXO1/FOXO3/FOXO6 by phosphorylation.
* AMP activates STK11.
* SMAD4 activates SMAD3.
* MAPK10/MAPK8/MAPK9 activates FOXO1/FOXO3/FOXO6 by phosphorylation.
* STK4 activates FOXO1/FOXO3/FOXO6 by phosphorylation.
* NLK inhibits FOXO1/FOXO3/FOXO6 by phosphorylation.
* IGF1 activates IGF1R.
* IGF1R activates IRS1/IRS4.
* IRS1/IRS4 activates PIK3CA group (PIK3CA, PIK3CB, PIK3CD, PIK3R1, PIK3R2, 118170375 [PIK3R1_2_3]).
* PIK3CA group activates Phosphatidylinositol-3,4,5-trisphosphate.
* Phosphatidylinositol-3,4,5-trisphosphate activates PDPK1.
* PDPK1 activates CHUK/IKBKB and SGK3/118164105 [SGK1] by phosphorylation.
* SGK3/118164105 [SGK1] inhibits FOXO1/FOXO3/FOXO6 by phosphorylation.
* CHUK/IKBKB inhibits FOXO1/FOXO3/FOXO6 by phosphorylation.
* CHUK/IKBKB inhibits PTEN.
* PTEN inhibits Phosphatidylinositol-3,4,5-trisphosphate by dephosphorylation.
* INS activates INSR.
* INSR activates IRS1/IRS4.
* HOMER1/HOMER2/HOMER3 indirectly activates PIK3CA group.
* SETD7 inhibits FOXO1/FOXO3/FOXO6 by methylation.
* IL6 indirectly activates STAT3.
* STAT3 activates FOXO1/FOXO3/FOXO6.
* MAPK11 group (MAPK11, MAPK12, MAPK13, MAPK14) activates FOXO1/FOXO3/FOXO6 by phosphorylation.
* USP7 inhibits FOXO1/FOXO3/FOXO6.
* FOXO1/FOXO3/FOXO6 induces expression of CCNB2/118166176 [CCNB3], CCND2, 118158708 [CDKN2B], 118160932 [CDKN1A], CDKN1B, PLK1 group (PLK1, PLK2, PLK3, PLK4), GADD45G, FASLG, TNFSF10, BNIP3, GABARAPL1/GABARAPL2, CAT, SOD2, ATM, PCK1, G6PC2/G6PC1, IL7R, KLF2, S1PR1/S1PR4, RAG1/RAG2 and FBXO32/FBXO25.
* EGF activates EGFR.
* EGFR activates GRB2.
* GRB2 activates SOS1/SOS2.
* SOS1/SOS2 activates HRAS/KRAS/NRAS.
* HRAS/KRAS/NRAS activates BRAF/RAF1.
* BRAF/RAF1 activates MAP2K1/MAP2K2 by phosphorylation.
* MAP2K1/MAP2K2 activates MAPK1 by phosphorylation.
* MAPK1 inhibits FOXO1/FOXO3/FOXO6 by phosphorylation.

[Genes]
* PIK3CA (118171193): phosphatidylinositol-4,5-bisphosphate 3-kinase catalytic subunit alpha/beta/delta [K00922; EC 2.7.1.153]
* PIK3CB (118171404): phosphatidylinositol-4,5-bisphosphate 3-kinase catalytic subunit alpha/beta/delta [K00922; EC 2.7.1.153]
* PIK3CD (118177018): phosphatidylinositol-4,5-bisphosphate 3-kinase catalytic subunit alpha/beta/delta [K00922; EC 2.7.1.153]
* G6PC2 (118170007): glucose-6-phosphatase [K01084; EC 3.1.3.9]
* G6PC1 (118178933): glucose-6-phosphatase [K01084; EC 3.1.3.9]
* PTEN (118169436): phosphatidylinositol-3,4,5-trisphosphate 3-phosphatase and dual-specificity protein phosphatase PTEN [K01110; EC 3.1.3.16, 3.1.3.48, 3.1.3.67]
* PCK1 (118176613): phosphoenolpyruvate carboxykinase (GTP) [K01596; EC 4.1.1.32]
* PIK3R1 (118155673): phosphoinositide-3-kinase regulatory subunit alpha/beta/delta [K02649]
* 118170375: phosphoinositide-3-kinase regulatory subunit alpha/beta/delta [K02649]
* PIK3R2 (118179019): phosphoinositide-3-kinase regulatory subunit alpha/beta/delta [K02649]
* HRAS (118168008): GTPase HRas [K02833]
* SOS1 (118163963): son of sevenless [K03099]
* SOS2 (118167758): son of sevenless [K03099]
* CAT (118167840): catalase [K03781; EC 1.11.1.6]
* SKP2 (118155853): F-box and leucine-rich repeat protein 1 (S-phase kinase-associated protein 2) [K03875]
* S1PR1 (118170848): sphingosine 1-phosphate receptor 1 [K04288]
* S1PR4 (118179277): sphingosine 1-phosphate receptor 4 [K04293]
* EGF (118166018): epidermal growth factor [K04357]
* EGFR (118161484): epidermal growth factor receptor [K04361; EC 2.7.10.1]
* GRB2 (118175756): growth factor receptor-bound protein 2 [K04364]
* BRAF (118176068): B-Raf proto-oncogene serine/threonine-protein kinase [K04365; EC 2.7.11.1]
* RAF1 (118173461): RAF proto-oncogene serine/threonine-protein kinase [K04366; EC 2.7.11.1]
* MAP2K1 (118172413): mitogen-activated protein kinase kinase 1 [K04368; EC 2.7.12.2]
* MAP2K2 (118155422): mitogen-activated protein kinase kinase 2 [K04369; EC 2.7.12.2]
* MAPK1 (118174807): mitogen-activated protein kinase 1/3 [K04371; EC 2.7.11.24]
* TGFBR2 (118161298): TGF-beta receptor type-2 [K04388; EC 2.7.11.30]
* 118169692: TGF-beta receptor type-2 [K04388; EC 2.7.11.30]
* FASLG (118170692): tumor necrosis factor ligand superfamily member 6 [K04389]
* GADD45G (118156590): growth arrest and DNA-damage-inducible protein [K04402]
* STK4 (118176662): serine/threonine kinase 4 [K04411]
* MAPK10 (118166315): mitogen-activated protein kinase 8/9/10 (c-Jun N-terminal kinase) [K04440; EC 2.7.11.24]
* MAPK8 (118169201): mitogen-activated protein kinase 8/9/10 (c-Jun N-terminal kinase) [K04440; EC 2.7.11.24]
* MAPK9 (118173608): mitogen-activated protein kinase 8/9/10 (c-Jun N-terminal kinase) [K04440; EC 2.7.11.24]
* MAPK11 (118155789): p38 MAP kinase [K04441; EC 2.7.11.24]
* MAPK12 (118155798): p38 MAP kinase [K04441; EC 2.7.11.24]
* MAPK13 (118178644): p38 MAP kinase [K04441; EC 2.7.11.24]
* MAPK14 (118178645): p38 MAP kinase [K04441; EC 2.7.11.24]
* CHUK (118168984): inhibitor of nuclear factor kappa-B kinase subunit alpha [K04467; EC 2.7.11.10]
* NLK (118176243): nemo like kinase [K04468; EC 2.7.11.24]
* CREBBP (118174243): E1A/CREB-binding protein [K04498; EC 2.3.1.48]
* SMAD4 (118155865): mothers against decapentaplegic homolog 4 [K04501]
* INS (118167491): insulin [K04526]
* INSR (118179013): insulin receptor [K04527; EC 2.7.10.1]
* SOD2 (118164918): superoxide dismutase, Fe-Mn family [K04564; EC 1.15.1.1]
* 118158708: cyclin-dependent kinase inhibitor 2B [K04685]
* STAT3 (118178979): signal transducer and activator of transcription 3 [K04692]
* TNFSF10 (118171528): tumor necrosis factor ligand superfamily member 10 [K04721]
* ATM (118167600): serine-protein kinase ATM [K04728; EC 2.7.11.1]
* IL7R (118156475): interleukin 7 receptor [K05072]
* IGF1R (118172341): insulin-like growth factor 1 receptor [K05087; EC 2.7.10.1]
* IL6 (118163291): interleukin 6 [K05405]
* IGF1 (118175517): insulin-like growth factor 1 [K05459]
* PDPK1 (118174146): 3-phosphoinositide dependent protein kinase-1 [K06276; EC 2.7.11.1]
* CDKN1B (118179236): cyclin-dependent kinase inhibitor 1B [K06624]
* 118160932: cyclin-dependent kinase inhibitor 1A [K06625]
* PLK1 (118157930): polo-like kinase 1 [K06631; EC 2.7.11.21]
* MDM2 (118171089): E3 ubiquitin-protein ligase Mdm2 [K06643; EC 2.3.2.27]
* IRS4 (118166052): insulin receptor substrate 2 [K07187]
* PRKAA1 (118155777): 5'-AMP-activated protein kinase, catalytic alpha subunit [K07198; EC 2.7.11.31]
* PRKAA2 (118170745): 5'-AMP-activated protein kinase, catalytic alpha subunit [K07198; EC 2.7.11.31]
* PRKAB2 (118170398): 5'-AMP-activated protein kinase, regulatory beta subunit [K07199]
* PRKAB1 (118174780): 5'-AMP-activated protein kinase, regulatory beta subunit [K07199]
* PRKAG1 (118158575): 5'-AMP-activated protein kinase, regulatory gamma subunit [K07200]
* PRKAG2 (118162785): 5'-AMP-activated protein kinase, regulatory gamma subunit [K07200]
* PRKAG3 (118169724): 5'-AMP-activated protein kinase, regulatory gamma subunit [K07200]
* FOXO1 (118165658): forkhead box protein O1 [K07201]
* IKBKB (118177533): inhibitor of nuclear factor kappa-B kinase subunit beta [K07209; EC 2.7.11.10]
* STK11 (118179233): serine/threonine-protein kinase 11 [K07298; EC 2.7.11.1]
* KRAS (118156741): GTPase KRas [K07827]
* NRAS (118178371): GTPase NRas [K07828]
* GABARAPL1 (118158158): GABA(A) receptor-associated protein [K08341]
* GABARAPL2 (118172495): GABA(A) receptor-associated protein [K08341]
* PLK2 (118156318): polo-like kinase 2 [K08861; EC 2.7.11.21]
* PLK3 (118157625): polo-like kinase 3 [K08862; EC 2.7.11.21]
* PLK4 (118166047): polo-like kinase 4 [K08863; EC 2.7.11.21]
* FOXG1 (118167726): forkhead box protein G [K09385]
* FOXO3 (118163691): forkhead box protein O3 [K09408]
* CCND2 (118157922): G1/S-specific cyclin-D2 [K10151]
* FBXO32 (118162016): F-box protein 25/32 [K10305]
* FBXO25 (118163750): F-box protein 25/32 [K10305]
* RAG1 (118167517): V(D)J recombination-activating protein 1 [K10628; EC 2.3.2.27]
* RAG2 (118167519): recombination-activating protein 2 [K10988]
* SETD7 (118165588): [histone H3]-lysine4 N-methyltransferase [K11431; EC 2.1.1.364]
* USP7 (118174513): ubiquitin carboxyl-terminal hydrolase 7 [K11838; EC 3.4.19.12]
* 118164105: serum/glucocorticoid-regulated kinase 1 [K13302; EC 2.7.11.1]
* SGK3 (118161964): serum/glucocorticoid-regulated kinase 3 [K13304; EC 2.7.11.1]
* TGFB2 (118164085): transforming growth factor beta-2 [K13376]
* TGFB3 (118167829): transforming growth factor beta-3 [K13377]
* HOMER1 (118156038): homer [K15010]
* HOMER2 (118172090): homer [K15010]
* HOMER3 (118179046): homer [K15010]
* BNIP3 (118168829): BCL2/adenovirus E1B 19 kDa protein-interacting protein 3 [K15464]
* IRS1 (118171475): insulin receptor substrate 1 [K16172]
* KLF2 (118179031): krueppel-like factor 2 [K17845]
* FOXO6 (118177708): forkhead box protein O6 [K17847]
* CCNB2 (118172377): G2/mitotic-specific cyclin-B2 [K21770]
* 118166176: G2/mitotic-specific cyclin-B3 [K21771]
* SMAD3 (118172439): mothers against decapentaplegic homolog 3 [K23605]

Name of this pathway: FoxO signaling pathway - Oxyura jamaicensis (ruddy duck)
KEGG pathway oja04068
Class: Environmental Information Processing > Signal transduction
